# Thiamine metabolism - Novilysobacter avium
KEGG pathway lavi00730
Organism: Novilysobacter avium (Prokaryotes > Bacteria > other Gammaproteobacteria > Novilysobacter)
Derived from the reference map by orthology, which does not show that the pathway is active here.
Class: Metabolism > Metabolism of cofactors and vitamins

[Thiamine biosynthesis, prokaryotes, AIR (+ DXP/tyrosine) => TMP/TPP (module M00127, partly present)]
1. Sulfur-carrier protein => Adenylyl-[sulfur-carrier protein]. Reaction R07459. No gene is listed for this step.
2. Adenylyl-[sulfur-carrier protein] => Thiocarboxy-[sulfur-carrier protein]. Reaction R07461. No gene is listed for this step.
3. New starting compound: L-Tyrosine => Iminoglycine. Reaction R10246. No gene is listed for this step.
4. 1-Deoxy-D-xylulose 5-phosphate + Iminoglycine + Thiocarboxy-[sulfur-carrier protein] => 2-[(2R,5Z)-2-Carboxy-4-methylthiazol-5(2H)-ylidene]ethyl phosphate. 1-Deoxy-D-xylulose 5-phosphate + Iminoglycine + Thiocarboxy-[sulfur-carrier protein] <=> 2-[(2R,5Z)-2-Carboxy-4-methylthiazol-5(2H)-ylidene]ethyl phosphate + Sulfur-carrier protein + 2 H2O (R10247, EC 2.8.1.10). Catalysed by thiazole synthase: INQ42_03475.
5. 2-[(2R,5Z)-2-Carboxy-4-methylthiazol-5(2H)-ylidene]ethyl phosphate => 2-(2-Carboxy-4-methylthiazol-5-yl)ethyl phosphate. Reaction R09977. No gene is listed for this step.
6. New starting compound: Aminoimidazole ribotide => 4-Amino-2-methyl-5-(phosphooxymethyl)pyrimidine. Aminoimidazole ribotide + S-Adenosyl-L-methionine <=> 4-Amino-2-methyl-5-(phosphooxymethyl)pyrimidine + 5'-Deoxyadenosine + L-Methionine + Formate + CO (R03472, EC 4.1.99.17). Catalysed by phosphomethylpyrimidine synthase: thiC (INQ42_02955).
7. 4-Amino-2-methyl-5-(phosphooxymethyl)pyrimidine => 4-Amino-5-hydroxymethyl-2-methylpyrimidine diphosphate. ATP + 4-Amino-2-methyl-5-(phosphooxymethyl)pyrimidine <=> ADP + 4-Amino-5-hydroxymethyl-2-methylpyrimidine diphosphate (R04509, EC 2.7.4.7). Catalysed by hydroxymethylpyrimidine/phosphomethylpyrimidine kinase: thiD (INQ42_08275).
8. 4-Amino-5-hydroxymethyl-2-methylpyrimidine diphosphate + 2-(2-Carboxy-4-methylthiazol-5-yl)ethyl phosphate => Thiamin monophosphate. 4-Amino-5-hydroxymethyl-2-methylpyrimidine diphosphate + 2-(2-Carboxy-4-methylthiazol-5-yl)ethyl phosphate <=> Thiamin monophosphate + Diphosphate + CO2 (R10712, EC 2.5.1.3). Catalysed by thiamine-phosphate pyrophosphorylase: INQ42_03050.
9. Thiamin monophosphate => Thiamin diphosphate. ATP + Thiamin monophosphate <=> ADP + Thiamin diphosphate (R00617, EC 2.7.4.16). Catalysed by thiamine-monophosphate kinase: thiL (INQ42_02365).

[Thiamine salvage pathway, HMP/HET => TMP (module M00899, partly present)]
1. 5-(2-Hydroxyethyl)-4-methylthiazole => 4-Methyl-5-(2-phosphooxyethyl)thiazole. Reaction R04448. No gene is listed for this step.
2. New starting compound: 4-Amino-5-hydroxymethyl-2-methylpyrimidine => 4-Amino-2-methyl-5-(phosphooxymethyl)pyrimidine. ATP + 4-Amino-5-hydroxymethyl-2-methylpyrimidine <=> ADP + 4-Amino-2-methyl-5-(phosphooxymethyl)pyrimidine (R03471, EC 2.7.1.49). Catalysed by hydroxymethylpyrimidine/phosphomethylpyrimidine kinase: thiD.
3. 4-Amino-2-methyl-5-(phosphooxymethyl)pyrimidine => 4-Amino-5-hydroxymethyl-2-methylpyrimidine diphosphate. Reaction R04509 (thiD), as in step 7 of module M00127.
4. 4-Amino-5-hydroxymethyl-2-methylpyrimidine diphosphate + 4-Methyl-5-(2-phosphooxyethyl)thiazole => Thiamin monophosphate. 4-Amino-5-hydroxymethyl-2-methylpyrimidine diphosphate + 4-Methyl-5-(2-phosphooxyethyl)thiazole <=> Diphosphate + Thiamin monophosphate (R03223, EC 2.5.1.3). Catalysed by thiamine-phosphate pyrophosphorylase: INQ42_03050.

[Further reactions]
Thiamin monophosphate => Thiamine. Thiamin monophosphate + H2O <=> Thiamine + Orthophosphate (R02135, EC 3.1.3.1, 3.1.3.100). Catalysed by alkaline phosphatase: INQ42_03710; ribosome biogenesis GTPase / thiamine phosphate phosphatase: rsgA (INQ42_11245).
Thiamin diphosphate => Thiamin monophosphate. Thiamin diphosphate + H2O <=> Thiamin monophosphate + Orthophosphate (R00615, EC 3.6.1.-). Catalysed by ribosome biogenesis GTPase / thiamine phosphate phosphatase: rsgA.
Thiamin diphosphate => Thiamin triphosphate. Thiamin diphosphate + ADP <=> Thiamin triphosphate + AMP (R11319, EC 2.7.4.3). Catalysed by adenylate kinase: INQ42_03000.
D-Glyceraldehyde 3-phosphate + Pyruvate => 1-Deoxy-D-xylulose 5-phosphate. Pyruvate + D-Glyceraldehyde 3-phosphate <=> 1-Deoxy-D-xylulose 5-phosphate + CO2 (R05636, EC 2.2.1.7). Catalysed by 1-deoxy-D-xylulose-5-phosphate synthase: dxs (INQ42_04665).
